Pyridoxamine anabolism

Organism: Cannabis sativa
Source: Plant Reactome R-CSC-1119303

Inferred computationally, by protein orthology, from the curated rice pathway; names of forms and residue numbers follow that pathway's proteins.

Part of: Cofactor biosyntheses

Steps:

1. Pyridoxal kinase
Inputs: ATP + PXL
Outputs: ADP + PXLP
Takes place in: cytosol
Enzyme or catalyst: LOC115722316, pyridoxal kinase activity (EC 2.7.1.35)
Where:
  PXL = pyridoxal
  PXLP = pyridoxal 5'-phosphate(2-)

Genes (1): LOC115722316